7-cyano-7-deazaguanine biosynthesis in Bacteroides reticulotermitis

Class: Purine metabolism. Proteins placed by automatic annotation (unreviewed entries).

Member: 6-carboxytetrahydropterin synthase (EC 4.1.2.50). Genes: GGR06_000484 (A0A840CVW3)
  7,8-dihydroneopterin 3'-triphosphate + H2O = 6-carboxy-5,6,7,8-tetrahydropterin + triphosphate + acetaldehyde + 2 H(+) [RHEA:27966]
Member: 7-cyano-7-deazaguanine synthase (EC 6.3.4.20). Genes: queC (GGR06_001377, A0A840D4G6)
  7-carboxy-7-carbaguanine + NH4(+) + 2 ATP = 7-cyano-7-carbaguanine + 2 AMP + 2 diphosphate + 2 H(+) [RHEA:27982]
